Organism: Nonomuraea pusilla. Proteins placed by automatic annotation (unreviewed entries).

Member: enoyl-CoA hydratase (EC 4.2.1.17). Genes: SAMN05660976_00658 (A0A1H7I1H0)
  a (3S)-3-hydroxyacyl-CoA = a (2E)-enoyl-CoA + H2O [RHEA:16105]
  a 4-saturated-(3S)-3-hydroxyacyl-CoA = a (3E)-enoyl-CoA + H2O [RHEA:20724]
Member: 3-hydroxyacyl-CoA dehydrogenase (EC 1.1.1.35). Genes: SAMN05660976_01620 (A0A1H7LMZ4)
  a (3S)-3-hydroxyacyl-CoA + NAD(+) = a 3-oxoacyl-CoA + NADH + H(+) [RHEA:22432]

Pathway: fatty acid beta-oxidation (lipid metabolism) in Nonomuraea pusilla.
